Organism: Amazona collaria. Proteins placed by automatic annotation (unreviewed entries).

Sub-pathway: IMP from AMP
Step 1 of 1: AMP deaminase (EC 3.5.4.6). Genes: ENSACOG00000007028.1 (A0A8B9FHM0), ENSACOG00000007731.1 (A0A8B9FK53), ENSACOG00000008289.1 (A0A8B9FQF7), ENSACOG00000013954.1 (A0A8B9G623), ENSACOG00000014078.1 (A0A8B9G8A1)
  AMP + H2O + H(+) = IMP + NH4(+) [RHEA:14777]

Sub-pathway: IMP from hypoxanthine
Step 1 of 1: hypoxanthine phosphoribosyltransferase (EC 2.4.2.8). Genes: ENSACOG00000016103.1 (A0A8B9GG70)
  GMP + diphosphate = guanine + 5-phospho-alpha-D-ribose 1-diphosphate [RHEA:25424]
  IMP + diphosphate = hypoxanthine + 5-phospho-alpha-D-ribose 1-diphosphate [RHEA:17973]

Not placed at a step:
Other members. Genes: ENSACOG00000008289.1 (A0A8B9FMR3), ENSACOG00000013954.1 (A0A8B9GEA2)

Pathway: IMP biosynthesis via salvage pathway (purine metabolism) in Amazona collaria.
